Pathway: Carbon fixation in photosynthetic organisms - Nocardioides jishulii
KEGG pathway noi00710
Organism: Nocardioides jishulii (Prokaryotes > Bacteria > Actinomycetota > Nocardioides)
Genes are placed on KEGG's reference pathway by orthology. The organism may not use every step.
Only part of this genome's gene assignments is listed here.
Class: Metabolism > Energy metabolism

Reductive pentose phosphate cycle (Calvin cycle) (module M00165, partly present):
(1) CO2 + D-Ribulose 1,5-bisphosphate => 3-Phospho-D-glycerate. Reaction R00024.
(2) 3-Phospho-D-glycerate => 3-Phospho-D-glyceroyl phosphate. ATP + 3-Phospho-D-glycerate <=> ADP + 3-Phospho-D-glyceroyl phosphate (R01512, EC 2.7.2.3). Catalysed by phosphoglycerate kinase: pgk (FCL41_08045).
(3) 3-Phospho-D-glyceroyl phosphate => D-Glyceraldehyde 3-phosphate. D-Glyceraldehyde 3-phosphate + Orthophosphate + NAD+ <=> 3-Phospho-D-glyceroyl phosphate + NADH + H+ (R01061, EC 1.2.1.12). Catalysed by glyceraldehyde 3-phosphate dehydrogenase (phosphorylating): gap (FCL41_08040).
(4) D-Glyceraldehyde 3-phosphate <=> Glycerone phosphate (R01015, EC 5.3.1.1). Catalysed by triosephosphate isomerase (TIM): FCL41_08050.
(5) D-Glyceraldehyde 3-phosphate + Glycerone phosphate => D-Fructose 1,6-bisphosphate. D-Fructose 1,6-bisphosphate <=> Glycerone phosphate + D-Glyceraldehyde 3-phosphate (R01068, EC 4.1.2.13). Catalysed by fructose-bisphosphate aldolase, class II: fbaA (FCL41_01525).
(6) D-Fructose 1,6-bisphosphate => D-Fructose 6-phosphate. D-Fructose 1,6-bisphosphate + H2O <=> D-Fructose 6-phosphate + Orthophosphate (R00762, EC 3.1.3.11). Catalysed by fructose-1,6-bisphosphatase II: glpX (FCL41_03500).
(7) D-Fructose 6-phosphate + D-Glyceraldehyde 3-phosphate <=> D-Erythrose 4-phosphate + D-Xylulose 5-phosphate (R01067, EC 2.2.1.1). Catalysed by transketolase: FCL41_08090.
(8) D-Erythrose 4-phosphate + Glycerone phosphate => Sedoheptulose 1,7-bisphosphate. Sedoheptulose 1,7-bisphosphate <=> Glycerone phosphate + D-Erythrose 4-phosphate (R01829, EC 4.1.2.13). Catalysed by fructose-bisphosphate aldolase, class II: fbaA.
(9) From the product of step 7: D-Erythrose 4-phosphate + D-Fructose 6-phosphate => Sedoheptulose 7-phosphate + D-Glyceraldehyde 3-phosphate. Sedoheptulose 7-phosphate + D-Glyceraldehyde 3-phosphate <=> D-Erythrose 4-phosphate + D-Fructose 6-phosphate (R08575, EC 2.2.1.2). Catalysed by transaldolase: tal (FCL41_08085).
(10) From the product of step 8: Sedoheptulose 1,7-bisphosphate => Sedoheptulose 7-phosphate. Reaction R01845.
(11) Sedoheptulose 7-phosphate + D-Glyceraldehyde 3-phosphate <=> D-Ribose 5-phosphate + D-Xylulose 5-phosphate (R01641, EC 2.2.1.1). Catalysed by transketolase: FCL41_08090.
(12) D-Ribose 5-phosphate <=> D-Ribulose 5-phosphate (R01056, EC 5.3.1.6). Catalysed by ribose 5-phosphate isomerase B: FCL41_04725.
(13) From the product of step 11: D-Xylulose 5-phosphate => D-Ribulose 5-phosphate. D-Ribulose 5-phosphate <=> D-Xylulose 5-phosphate (R01529, EC 5.1.3.1). Catalysed by ribulose-phosphate 3-epimerase: rpe (FCL41_07045).
(14) D-Ribulose 5-phosphate => D-Ribulose 1,5-bisphosphate. Reaction R01523.

Further reactions:
- Oxaloacetate => (S)-Malate. (S)-Malate + NAD+ <=> Oxaloacetate + NADH + H+ (R00342, EC 1.1.1.37). Catalysed by malate dehydrogenase: FCL41_12925.
- Pyruvate => Phosphoenolpyruvate. ATP + Pyruvate + Orthophosphate <=> AMP + Phosphoenolpyruvate + Diphosphate (R00206, EC 2.7.9.1). Catalysed by pyruvate, orthophosphate dikinase: FCL41_11225.
